# Photosynthesis > photophosphorylation > chlororespiration > NADH dehydrogenase-like (NDH) complex > lumen subcomplex L > component PnsL5

Organism: Lotus japonicus
Source: MapMan bin assignment (MapMan store resource 543)

Genes assigned to this bin (1):
- lotjagi5g1v0366000

Identifier: 1.1.8.1.4.5
Parent bin: Photosynthesis > photophosphorylation > chlororespiration > NADH dehydrogenase-like (NDH) complex > lumen subcomplex L
